Malonyl-CoA biosynthesis in Paenibacillus agaridevorans

Class: Lipid metabolism. Proteins placed by automatic annotation (unreviewed entries).

Sub-pathway: malonyl-CoA from acetyl-CoA
Step 1 of 1: biotin carboxylase (EC 6.3.4.14). Genes: PAT3040_06987 (A0A2R5EZI5)
  N(6)-biotinyl-L-lysyl-[protein] + hydrogencarbonate + ATP = N(6)-carboxybiotinyl-L-lysyl-[protein] + ADP + phosphate + H(+) [RHEA:13501]
Step 1 of 1: acetyl-CoA carboxytransferase (EC 2.1.3.15). Genes: accA (PAT3040_03451, A0A2R5EQ61), accD (PAT3040_03452, A0A2R5EQJ9)
  N(6)-carboxybiotinyl-L-lysyl-[protein] + acetyl-CoA = N(6)-biotinyl-L-lysyl-[protein] + malonyl-CoA [RHEA:54728]
